EMBL GEMs Chryseobacterium daeguense DSM 19388: NAD Metabolism
Organism: Chryseobacterium daeguense DSM 19388
6 reactions and 7 genes.
The model file names no subsystems; reactions are grouped by the subsystem or pathway that their identifiers have in BiGG, VMH, KEGG or MetaCyc, so a group may be only a fragment of its pathway.

1. Nicotinate-mononucleotide adenylyltransferase, EC 6.3.5.1
   ATP + Deamino-NAD+ + L-Glutamine + H2O → AMP + L-Glutamate + H+ + Nicotinamide adenine dinucleotide + Diphosphate  (cytosol)
   Genes: WP_027379736.1

2. Nicotinamide ribonucleotide phosphohydrolase, EC 3.1.3.5
   H2O + NMN → Phosphate + N Ribosylnicotinamide C11H15N2O5  (cytosol)
   Genes: WP_027378622.1 or WP_027380036.1 or WP_027380037.1 or WP_027380970.1

3. Purine nucleoside phosphorylase, EC 2.4.2.1
   Phosphate + N Ribosylnicotinamide C11H15N2O5 ⇌ H+ + Nicotinamide + Alpha-D-Ribose 1-phosphate  (cytosol)
   Genes: WP_027380083.1 or WP_027381394.1

4. Nucleotide phosphatase, EC 2.4.2.1
   H+ + Nicotinate + Alpha-D-Ribose 1-phosphate → Phosphate + Nicotinate D-ribonucleoside  (cytosol)
   Genes: WP_027381394.1

5. Nicotinate D-ribonucleotide synthase (ATP), EC 2.7.1.173
   ATP + Nicotinate D-ribonucleoside → ADP + H+ + Nicotinate D-ribonucleotide  (cytosol)
   Genes: WP_027380036.1 or WP_027380037.1 or WP_027380970.1

6. 5'-nucleotidase, EC 3.1.3.5
   H2O + Nicotinate D-ribonucleotide → Phosphate + Nicotinate D-ribonucleoside  (cytosol)
   Genes: WP_027378622.1

Genes: WP_027379736.1, WP_027380036.1, WP_027380037.1, WP_027380970.1, WP_027378622.1, WP_027381394.1, WP_027380083.1